Lysine metabolism in Kangiella koreensis DSM 16069
Subsystem of EMBL GEMs Kangiella koreensis DSM 16069, a genome-scale metabolic model of Kangiella koreensis DSM 16069. It holds 16 reactions and 7 genes.
The model file names no subsystems; reactions are grouped by the subsystem or pathway that their identifiers have in BiGG, VMH, KEGG or MetaCyc, so a group may be only a fragment of its pathway.

1. Lysine oxygenase (LYSMO), EC 1.13.12.2
   L-Lysine + O2 => CO2 + H+ + H2O + 5-Aminopentanamide  (cytosol)

2. APENTAMAH, EC 3.5.1.30
   H2O + 5-Aminopentanamide => 5-Aminopentanoate + Ammonia  (cytosol)

3. 5-aminopentanoate:2-oxoglutarate aminotransferase (APTNAT), EC 2.6.1.48
   2-Oxoglutarate + 5-Aminopentanoate <=> L-Glutamate + 5-Oxopentanoate  (cytosol)

4. 2 aminoadipate transaminase (AATA), EC 2.6.1.39
   L-Glutamate + 2 Oxoadipate <=> 2-Oxoglutarate + L 2 Aminoadipate  (cytosol)

5. Glutarate-semialdehyde:NAD+ oxidoreductase (OXPTNDH), EC 1.2.1.20
   H2O + NAD+ + 5-Oxopentanoate => 2 H+ + NADH + Glutarate  (cytosol)
   Genes: WP_012801047.1 or WP_012801296.1

6. Glutaryl-CoA synthetase (GLCOAS), EC 6.2.1.6
   ATP + CoA + Glutarate => ADP + Phosphate + Glutaryl-CoA  (cytosol)
   Genes: WP_012801464.1

7. Glutaryl-CoA dehydrogenase (citosol) (GLUTCOADHc), EC 1.3.99.7
   FAD + H+ + Glutaryl-CoA => Crotonoyl-CoA + CO2 + FADH2  (cytosol)
   Genes: WP_012801140.1

8. Lysine racemase (LYSRC), EC 5.1.1.9
   L-Lysine <=> D-Lysine  (cytosol)

9. D Lysinepyruvate aminotransferase (DLYSPYRAT)
   Pyruvate + D-Lysine <=> D-Alanine + 6-Amino-2-oxohexanoate  (cytosol)

10. PPD2CSPp spontaneous cyclization reaction (AOXHEXCYCL)
   6-Amino-2-oxohexanoate <=> H2O + Delta1-Piperideine-2-carboxylate  (cytosol)

11. L PipecolateNADP 2 oxidoreductase (1PPDCRc), EC 1.5.1.21
   H+ + NADPH + Delta1-Piperideine-2-carboxylate => NADP+ + L-Pipecolate  (cytosol)

12. L Pipecolateoxygen 1 6 oxidoreductase (LPCOXc), EC 1.5.3.7
   O2 + L-Pipecolate => H+ + Hydrogen peroxide + 2,3,4,5-Tetrahydropyridine-2-carboxylate  (cytosol)

13. AAPSAS (AADSACYCL), EC 1.2.1.31, 1.4.1.18
   H+ + H2O + 2,3,4,5-Tetrahydropyridine-2-carboxylate <=> L 2 Aminoadipate 6 semialdehyde  (cytosol)

14. L-aminoadipate-semialdehyde dehydrogenase (NADH) (AASAD3), EC 1.2.1.31
   H2O + NAD+ + L 2 Aminoadipate 6 semialdehyde => 2 H+ + NADH + L 2 Aminoadipate  (cytosol)
   Genes: WP_012801067.1

15. 2 Oxoadipatelipoamde 2 oxidoreductase decarboxylating and acceptor succinylating (OXOADLR), EC 1.2.4.2
   H+ + 2 Oxoadipate + Lipoamide => CO2 + S-Glutaryldihydrolipoamide  (cytosol)
   Genes: WP_012801466.1

16. Glutaryl CoAdihydrolipoamide S succinyltransferase (GLCOASYNT), EC 2.3.1.61
   CoA + S-Glutaryldihydrolipoamide => Dihydrolipoamide + Glutaryl-CoA  (cytosol)
   Genes: WP_012801467.1

Genes: WP_012801067.1, WP_012801464.1, WP_012801467.1, WP_012801140.1, WP_012801466.1, WP_012801047.1, WP_012801296.1